Leptin and adiponectin
Equus caballus pathway, WikiPathways WP3934
This pathway was inferred from Mus musculus pathway "Leptin and adiponectin", WP683 revision 71946, with a 100.0% conversion rate.
Classified as: glucose metabolism disease; adiponectin signaling pathway; leptin system pathway

Proposed mechanism by which leptin and adiponectin stimulate fatty acid oxidation. Adapted from fig 1 in Dyck et al..


Proteins on this pathway have targeted assays available via the CPTAC Assay Portal.

Interactions (the order is not curated; it follows the arrows of the diagram):
1. LEP leads to LEPR
2. LEPR leads to PRKAA1:PRKAB1:PRKAG1 complex
3. PRKAA1:PRKAB1:PRKAG1 complex inhibits ACACA
4. ADIPOQ leads to ADIPOR1
5. ADIPOQ leads to ADIPOR2
6. ADIPOR1 leads to PRKAA1:PRKAB1:PRKAG1 complex
7. ADIPOR2 leads to PRKAA1:PRKAB1:PRKAG1 complex
8. Acetyl-CoA leads to Malonyl-CoA (catalysed by ACACA)
9. Malonyl-CoA inhibits CPT1A [mitochondrion]
10. Fatty acid leads to Fatty acid [mitochondrion] (catalysed by CPT1A [mitochondrion]; dashed line)
11. Fatty acid [mitochondrion] leads to beta-oxidation [mitochondrion]

Genes and proteins (10): ADIPOR1, PRKAA1, PRKAB1, LEP, ADIPOR2, ACACA, PRKAG1, LEPR, CPT1A, ADIPOQ

Metabolites: Fatty acid (CHEBI:35366), Acetyl-CoA (CHEBI:15351), Malonyl-CoA (CHEBI:15531)

Diagram labels: Mitochondrion
References:
- Dyck DJ et al. (2006) The role of adipokines as regulators of skeletal muscle fatty acid metabolism and insulin sensitivity. Acta Physiol (Oxf). PMID 16497175